A KEGG organism pathway
Organism: Kwoniella mangroviensis (Eukaryotes > Fungi > Basidiomycetes > Tremellomycetes)
Projected from a reference pathway through KEGG orthologs, so not all of it need apply to this organism.

## Reactions
* 2-Oxo-3-hydroxy-4-phosphobutanoate <=> O-Phospho-4-hydroxy-L-threonine. O-Phospho-4-hydroxy-L-threonine + 2-Oxoglutarate <=> 2-Oxo-3-hydroxy-4-phosphobutanoate + L-Glutamate (R05085, EC 2.6.1.52). Catalysed by phosphoserine aminotransferase: I203_101439 (30165307).
* Pyridoxine phosphate => Pyridoxal phosphate. Pyridoxine phosphate + Oxygen <=> Hydrogen peroxide + Pyridoxal phosphate (R00278, EC 1.4.3.5). Catalysed by pyridoxamine 5'-phosphate oxidase: I203_107122 (30161684), I203_101061 (30162510).
* D-Ribose 5-phosphate + D-Glyceraldehyde 3-phosphate + L-Glutamine => Pyridoxal phosphate. D-Ribose 5-phosphate + D-Glyceraldehyde 3-phosphate + L-Glutamine <=> Pyridoxal phosphate + L-Glutamate + 3 H2O + Orthophosphate (R10089, EC 4.3.3.6). Catalysed by pyridoxal 5'-phosphate synthase pdxS subunit: I203_106078 (30164367); pyridoxal 5'-phosphate synthase pdxT subunit: I203_106169 (30164458).
* O-Phospho-4-hydroxy-L-threonine => 4-Hydroxy-L-threonine. O-Phospho-4-hydroxy-L-threonine + H2O <=> 4-Hydroxy-L-threonine + Orthophosphate (R05086, EC 4.2.3.1). Catalysed by threonine synthase: I203_107957 (30164664).
* Pyridoxine <=> Pyridoxal. Pyridoxine + NADP+ <=> Pyridoxal + NADPH + H+ (R01708, EC 1.1.1.65). Catalysed by pyridoxine 4-dehydrogenase: I203_104379 (30160487), I203_103828 (30163892).
* Pyridoxal => Pyridoxal phosphate. ATP + Pyridoxal <=> ADP + Pyridoxal phosphate (R00174, EC 2.7.1.35). Catalysed by pyridoxine kinase: I203_103957 (30166076).
* Pyridoxal phosphate => Pyridoxal. Pyridoxal phosphate + H2O <=> Pyridoxal + Orthophosphate (R00173, EC 3.1.3.74). Catalysed by pyridoxal phosphate phosphatase PHOSPHO2: I203_103364 (30165884).
* Pyridoxine <=> Pyridoxal. Pyridoxine + Oxygen <=> Pyridoxal + Hydrogen peroxide (R01711, EC 1.4.3.5). Catalysed by pyridoxamine 5'-phosphate oxidase: I203_107122, I203_101061.
* Pyridoxine => Pyridoxine phosphate. ATP + Pyridoxine <=> ADP + Pyridoxine phosphate (R01909, EC 2.7.1.35). Catalysed by pyridoxine kinase: I203_103957.
* Pyridoxine phosphate => Pyridoxine. Pyridoxine + Orthophosphate <=> Pyridoxine phosphate + H2O (R01911, EC 3.1.3.74). Catalysed by pyridoxal phosphate phosphatase PHOSPHO2: I203_103364.
* Pyridoxamine phosphate => Pyridoxal phosphate. Pyridoxamine phosphate + H2O + Oxygen <=> Pyridoxal phosphate + Ammonia + Hydrogen peroxide (R00277, EC 1.4.3.5). Catalysed by pyridoxamine 5'-phosphate oxidase: I203_107122, I203_101061.
* Pyridoxamine <=> Pyridoxal. Pyridoxamine + H2O + Oxygen <=> Pyridoxal + Ammonia + Hydrogen peroxide (R01710, EC 1.4.3.5). Catalysed by pyridoxamine 5'-phosphate oxidase: I203_107122, I203_101061.
* Pyridoxamine => Pyridoxamine phosphate. ATP + Pyridoxamine <=> ADP + Pyridoxamine phosphate (R02493, EC 2.7.1.35). Catalysed by pyridoxine kinase: I203_103957.
* Pyridoxamine phosphate => Pyridoxamine. Pyridoxamine + Orthophosphate <=> Pyridoxamine phosphate + H2O (R02494, EC 3.1.3.74). Catalysed by pyridoxal phosphate phosphatase PHOSPHO2: I203_103364.

Name of this pathway: Vitamin B6 metabolism - Kwoniella mangroviensis
KEGG pathway kmg00750
Class: Metabolism > Metabolism of cofactors and vitamins

## Modules complete in this genome
* Pyridoxal phosphate biosynthesis, R5P + glyceraldehyde-3P + glutamine => pyridoxal-P (M00916)
